A KEGG organism pathway
Organism: Colletotrichum destructivum (Eukaryotes > Fungi > Ascomycetes > Sordariomycetes)
Genes are placed on KEGG's reference pathway by orthology. The organism may not use every step.

[Reactions]
* Hydrogen cyanide => Formamide. Formamide <=> Hydrogen cyanide + H2O (R01408, EC 4.2.1.66). Catalysed by cyanide hydratase: CDEST_15109 (87951609).
* Formamide => Ammonia. Formamide + H2O <=> Formate + Ammonia (R00524, EC 3.5.1.49). Catalysed by formamidase: CDEST_10187 (87946689).
* alpha-Aminopropiononitrile => Alanine. alpha-Aminopropiononitrile + 2 H2O <=> Alanine + Ammonia (R03542, EC 3.5.5.1). Catalysed by nitrilase: CDEST_02435 (87938938), CDEST_04455 (87940958), CDEST_06152 (87942655), CDEST_07407 (87943910), CDEST_07514 (87944017), CDEST_08723 (87945226), CDEST_09041 (87945544), CDEST_10613 (87947113).
* gamma-Amino-gamma-cyanobutanoate => Glutamate. gamma-Amino-gamma-cyanobutanoate + 2 H2O <=> Glutamate + Ammonia (R01887, EC 3.5.5.1). Catalysed by nitrilase: CDEST_02435, CDEST_04455, CDEST_06152, CDEST_07407, CDEST_07514, CDEST_08723, CDEST_09041, CDEST_10613.
* 3-Cyano-L-alanine => L-Aspartate. 3-Cyano-L-alanine + 2 H2O <=> L-Aspartate + Ammonia (R00486, EC 3.5.5.4). Catalysed by beta-cyano-L-alanine hydratase/nitrilase: CDEST_11466 (87947966).
* L-Asparagine => L-Aspartate. L-Asparagine + H2O <=> L-Aspartate + Ammonia (R00485, EC 3.5.1.1). Catalysed by L-asparaginase: CDEST_05730 (87942233), CDEST_08319 (87944822), CDEST_11423 (87947923), CDEST_13317 (87949817).
* 3-Cyano-L-alanine => L-Asparagine. L-Asparagine <=> 3-Cyano-L-alanine + H2O (R01267, EC 3.5.5.4, 4.2.1.65). Catalysed by beta-cyano-L-alanine hydratase/nitrilase: CDEST_11466.
* 3-Cyano-L-alanine => gamma-Glutamyl-beta-cyanoalanine. 3-Cyano-L-alanine + L-Glutamate <=> gamma-Glutamyl-beta-cyanoalanine + H2O (R03970, EC 2.3.2.2). Catalysed by gamma-glutamyltranspeptidase / glutathione hydrolase: CDEST_06641 (87943144), CDEST_08986 (87945489), CDEST_13546 (87950046).
* 3-Aminopropiononitrile => gamma-Glutamyl-beta-aminopropiononitrile. 3-Aminopropiononitrile + L-Glutamate <=> gamma-Glutamyl-beta-aminopropiononitrile + H2O (R03971, EC 2.3.2.2). Catalysed by gamma-glutamyltranspeptidase / glutathione hydrolase: CDEST_06641, CDEST_08986, CDEST_13546.
* Dhurrin => (S)-4-Hydroxymandelonitrile. Dhurrin + H2O <=> (S)-4-Hydroxymandelonitrile + beta-D-Glucose (R10035, EC 3.2.1.21). Catalysed by beta-glucosidase: CDEST_00893 (87937396), CDEST_01732 (87938235); beta-glucosidase: CDEST_01791 (87938294), CDEST_02184 (87938687), CDEST_02432 (87938935), CDEST_02487 (87938990), CDEST_03112 (87939615), CDEST_03953 (87940456), CDEST_04053 (87940556), CDEST_04573 (87941076), CDEST_05883 (87942386), CDEST_06066 (87942569), CDEST_07214 (87943717), CDEST_07660 (87944163), CDEST_08684 (87945187), CDEST_08785 (87945288), CDEST_09149 (87945652), CDEST_09411 (87945914), CDEST_10542 (87947042), CDEST_10546 (87947046), CDEST_10856 (87947356), CDEST_10914 (87947414), CDEST_12082 (87948582), CDEST_12391 (87948891), CDEST_14100 (87950600), CDEST_14273 (87950773), CDEST_14858 (87951358), CDEST_14917 (87951417).
* Glycine <=> L-Serine. 5,10-Methylenetetrahydrofolate + Glycine + H2O <=> Tetrahydrofolate + L-Serine (R00945, EC 2.1.2.1). Catalysed by glycine hydroxymethyltransferase: CDEST_03428 (87939931), CDEST_14142 (87950642).
* Prunasin => Mandelonitrile. Prunasin + H2O <=> Mandelonitrile + D-Glucose (R02558, EC 3.2.1.21). Catalysed by beta-glucosidase: CDEST_00893, CDEST_01732; beta-glucosidase: CDEST_01791, CDEST_02184, CDEST_02432, CDEST_02487, CDEST_03112, CDEST_03953, CDEST_04053, CDEST_04573, CDEST_05883, CDEST_06066, CDEST_07214, CDEST_07660, CDEST_08684, CDEST_08785, CDEST_09149, CDEST_09411, CDEST_10542, CDEST_10546, CDEST_10856, CDEST_10914, CDEST_12082, CDEST_12391, CDEST_14100, CDEST_14273, CDEST_14858, CDEST_14917.
* Amygdalin => Prunasin. Prunasin + D-Glucose <=> Amygdalin + H2O (R02985, EC 3.2.1.21). Catalysed by beta-glucosidase: CDEST_00893, CDEST_01732; beta-glucosidase: CDEST_01791, CDEST_02184, CDEST_02432, CDEST_02487, CDEST_03112, CDEST_03953, CDEST_04053, CDEST_04573, CDEST_05883, CDEST_06066, CDEST_07214, CDEST_07660, CDEST_08684, CDEST_08785, CDEST_09149, CDEST_09411, CDEST_10542, CDEST_10546, CDEST_10856, CDEST_10914, CDEST_12082, CDEST_12391, CDEST_14100, CDEST_14273, CDEST_14858, CDEST_14917.
* Lotaustralin => (2R)-2-Hydroxy-2-methylbutanenitrile. Lotaustralin + H2O <=> (2R)-2-Hydroxy-2-methylbutanenitrile + beta-D-Glucose (R10039, EC 3.2.1.21). Catalysed by beta-glucosidase: CDEST_00893, CDEST_01732; beta-glucosidase: CDEST_01791, CDEST_02184, CDEST_02432, CDEST_02487, CDEST_03112, CDEST_03953, CDEST_04053, CDEST_04573, CDEST_05883, CDEST_06066, CDEST_07214, CDEST_07660, CDEST_08684, CDEST_08785, CDEST_09149, CDEST_09411, CDEST_10542, CDEST_10546, CDEST_10856, CDEST_10914, CDEST_12082, CDEST_12391, CDEST_14100, CDEST_14273, CDEST_14858, CDEST_14917.
* Linamarin => Acetone cyanohydrin. Linamarin + H2O <=> Acetone cyanohydrin + beta-D-Glucose (R10040, EC 3.2.1.21). Catalysed by beta-glucosidase: CDEST_00893, CDEST_01732; beta-glucosidase: CDEST_01791, CDEST_02184, CDEST_02432, CDEST_02487, CDEST_03112, CDEST_03953, CDEST_04053, CDEST_04573, CDEST_05883, CDEST_06066, CDEST_07214, CDEST_07660, CDEST_08684, CDEST_08785, CDEST_09149, CDEST_09411, CDEST_10542, CDEST_10546, CDEST_10856, CDEST_10914, CDEST_12082, CDEST_12391, CDEST_14100, CDEST_14273, CDEST_14858, CDEST_14917.

Name of this pathway: Cyanoamino acid metabolism - Colletotrichum destructivum
KEGG pathway cdet00460
Class: Metabolism > Metabolism of other amino acids
